EMBL GEMs Mannheimia succiniciproducens MBEL55E, a genome-scale metabolic model of Mannheimia succiniciproducens MBEL55E: subsystems with one or two reactions
The model file names no subsystems; reactions are grouped by the subsystem or pathway that their identifiers have in BiGG, VMH, KEGG or MetaCyc, so a group may be only a fragment of its pathway.

Pyruvate Met
- Acetyl phosphate + H2O → Acetate + H+ + Phosphate in the cytosol. Acylphosphatase (2) (EC 3.6.1.7), encoded by WP_041639639.1.

Coenzymes and prosthetic groups
- 5-amino-1-(5-phospho-D-ribosyl)imidazole + H2O → 4-Amino-5-hydroxymethyl-2-methylpyrimidine + Glycolaldehyde + 0.5 O2 + Phosphate in the cytosol. 4 amino 5 hydroxymethyl 2 methylpyrimidine synthetase, no gene assigned.

Glycerolipid metabolism
- D-Glyceraldehyde + H+ + Nicotinamide adenine dinucleotide phosphate - reduced → Glycerol + Nicotinamide adenine dinucleotide phosphate in the cytosol. Alcohol dehydrogenase  glycerol  NADP (EC 1.1.1.72), encoded by WP_011200596.1.
- D-Glyceraldehyde + H2O + Nicotinamide adenine dinucleotide → (R)-Glycerate + 2 H+ + Nicotinamide adenine dinucleotide - reduced in the cytosol. D-Glyceraldehyde dehydrogenase (EC 1.2.1.3), encoded by WP_011201286.1.

ATP-driven transport
- ATP [cytosol] + H2O [cytosol] + L-Arginine [extracellular space] → ADP [cytosol] + L-Arginine [cytosol] + H+ [cytosol] + Phosphate [cytosol]. L-arginine transport via ABC system (EC 3.6.3.21), encoded by WP_011199401.1 and WP_011199403.1 and WP_011199404.1 and WP_041639467.1.

ARG transport
- Ornithine [cytosol] + L-Arginine [extracellular space] ⇌ L-Arginine [cytosol] + Ornithine [extracellular space]. Arginine/ornithine antiporter, encoded by WP_011199731.1.

Glycine, serine and threonine metabolism
- Betaine aldehyde + H2O + Nicotinamide adenine dinucleotide → Glycine betaine + 2 H+ + Nicotinamide adenine dinucleotide - reduced in the cytosol. Betaine-aldehyde dehydrogenase (EC 1.2.1.8), no gene assigned.

Other Amino Acid Metabolism
- Choline + Nicotinamide adenine dinucleotide → Betaine aldehyde + H+ + Nicotinamide adenine dinucleotide - reduced in the cytosol. Choline dehydrogenase (EC 1.1.1.1), encoded by WP_011199253.1.

Other function
- Choline + Flavin adenine dinucleotide oxidized → Betaine aldehyde + Flavin adenine dinucleotide reduced in the cytosol. Choline dehydrogenase  FAD dependent (EC 1.1.99.1), encoded by WP_011199253.1.

Fatty acid activation
- ATP + Coenzyme A + Hexadecanoate (n-C16:0) → AMP + Palmitoyl-CoA (n-C16:0CoA) + Diphosphate in the cytosol. Fatty acid  CoA ligase  hexadecanoate (EC 6.2.1.3), encoded by WP_011201416.1.

Wood Ljungadhl Pathway
- CO2 + H+ + Ferredoxin (reduced form 4:2) → Formate + Ferredoxin (oxidized form 4:2) in the cytosol. Formate Dehydrogenase(Ferredoxin dependent), encoded by WP_011199911.1.

Phosphate and sulfur
- Methanesulfonate + O2 + Flavin mononucleotide reduced → Formaldehyde + FMN + H+ + H2O + Sulfite in the cytosol. FmnRD dependent monooxygenase  methanesulfonate, no gene assigned.

Membrane bioenergetics
- FMN + H+ + Nicotinamide adenine dinucleotide phosphate - reduced → Nicotinamide adenine dinucleotide phosphate + Flavin mononucleotide reduced in the cytosol. FMN reductase  NADPH dependent, encoded by WP_041639611.1.

Glyoxylate Metabolism
- ATP + (R)-Glycerate → 3-Phospho-D-glycerate + ADP + H+ in the cytosol. Glycerate kinase (EC 2.7.1.31), encoded by WP_041639593.1.

Glyoxylate and dicarboxylate metabolism
- Glycolate + O2 → Glyoxylate + Hydrogen peroxide in the cytosol. Glycolate oxidase (EC 1.1.3.15), encoded by WP_011200395.1.
- Glyoxylate + L-Serine ⇌ Glycine + Hydroxypyruvate in the cytosol. Serine-glyoxilate aminotransferase (EC 2.6.1.45), no gene assigned.

Calvin cycle/Pentose phosphate pathway
- (R)-S-Lactoylglutathione ⇌ Reduced glutathione + Methylglyoxal in the cytosol. Glyoxalase I; Ni-dependent (EC 4.4.1.5), encoded by WP_041640152.1.

Butanoate metabolism
- CO2 + H2O ⇌ H+ + Bicarbonate in the cytosol. HCO3 equilibration reaction (EC 4.2.1.1), encoded by WP_011200240.1 (can also be spontaneous).

Amino acids and related molecules
- L-Glutamate + 3-(Imidazol-4-yl)-2-oxopropyl phosphate → 2-Oxoglutarate + H+ + L-Histidinol phosphate in the cytosol. Histidinol phosphate transaminase (EC 2.6.1.9), encoded by WP_041640217.1.
- O-Succinyl-L-homoserine + Methanethiol → H+ + L-Methionine + Succinate in the cytosol. O succinylhomoserine lyase  methanethiol (EC 4.2.99.9), encoded by WP_011200795.1.

Central Metabolism
- Myo-Inositol + Nicotinamide adenine dinucleotide → H+ + Nicotinamide adenine dinucleotide - reduced + 2-Inosose in the cytosol. Inositol 2-dehydrogenase (EC 1.1.1.18), encoded by WP_011200562.1.

Polyprenyl Metabolism
- 2-C-methyl-D-erythritol 2,4-cyclodiphosphate + H+ → 1-hydroxy-2-methyl-2-(E)-butenyl 4-diphosphate + H2O in the cytosol. 2C-methyl-D-erythritol 2,4 cyclodiphosphate dehydratase, encoded by WP_011201079.1.

Nicotinate and nicotinamide metabolism
- H+ + Nicotinate + 5-Phospho-alpha-D-ribose 1-diphosphate → Nicotinate D-ribonucleotide + Diphosphate in the cytosol. NAPRTase (EC 2.4.2.11), encoded by WP_011201049.1.

Biomass and maintenance functions
- ATP + H2O → ADP + H+ + Phosphate in the cytosol. Nucleoside-triphosphatase (ATP) (EC 3.6.4.9), encoded by WP_011200684.1 or WP_011200889.1 or WP_041640175.1.
- ATP + H2O → ADP + H+ + Phosphate in the cytosol. ATP maintenance requirement (EC 3.6.1.15, 3.6.1.3, 3.6.1.5), spontaneous (no gene).

Nitrite metabolism
- Nitrate + Reduced thioredoxin → H2O + Nitrite + Oxidized thioredoxin in the cytosol. NTRARz, encoded by WP_011200694.1.

Amino Acid Metabolism
- N2-Acetyl-L-ornithine + L-Glutamate ⇌ N-Acetyl-L-glutamate + Ornithine in the cytosol. Ornithine transacetylase (EC 2.3.1.35), encoded by WP_011200724.1.

Folate biosynthesis
- Chorismate + Ammonium → 4-amino-4-deoxychorismate + H2O in the cytosol. PABB (EC 2.6.1.85), encoded by WP_011201344.1.

Vitamin B6 metabolism
- O2 + Pyridoxine → Hydrogen peroxide + Pyridoxal in the cytosol. Pyridoxine oxidase (EC 1.4.3.5), encoded by WP_041640254.1.

Galactose metabolism
- H2O + Raffinose → D-Galactose + Sucrose in the cytosol. Raffinose galactohydrolase (EC 3.2.1.22), encoded by WP_011200401.1.

Raffinose Metabolism
- H2O + Raffinose → D-Fructose + Melibiose in the cytosol. Raffinose hydrolyzing enzyme (EC 3.2.1.26), encoded by WP_041639664.1.

Fructose and mannose metabolism
- H+ [extracellular space] + L-Rhamnose [extracellular space] → H+ [cytosol] + L-Rhamnose [cytosol]. L-rhamnose transport via proton symport, encoded by WP_011201471.1.
- Nicotinamide adenine dinucleotide + D-Sorbitol → D-Fructose + H+ + Nicotinamide adenine dinucleotide - reduced in the cytosol. D sorbitol dehydrogenase  D fructose producing (EC 1.1.1.15), no gene assigned.

Secondary transporters
- H+ [extracellular space] + D-Sorbitol [extracellular space] → H+ [cytosol] + D-Sorbitol [cytosol]. D sorbitol transport in via proton symport, encoded by WP_011200583.1.

SUCC transport
- ATP [cytosol] + H2O [cytosol] + Succinate [extracellular space] → ADP [cytosol] + H+ [cytosol] + Phosphate [cytosol] + Succinate [cytosol]. Succinate transport via ABC system, encoded by WP_011199233.1.

FUM transport
- Succinate [cytosol] + Fumarate [extracellular space] ⇌ Fumarate [cytosol] + Succinate [extracellular space]. Succinate:fumarate antiporter, encoded by WP_011200725.1 or WP_011201037.1 or WP_011201367.1.

Carbohydrates and related molecules
- H+ + L-tartrate → CO2 + (R)-Glycerate in the cytosol. Tartrate decarboxylase (EC 4.1.1.73), encoded by WP_041639727.1.

Cofactor and Prosthetic Group Metabolism
- Hydrogen peroxide + Reduced thioredoxin → 2 H2O + Oxidized thioredoxin in the cytosol. Hydrogen peroxide reductase (thioredoxin) (EC 1.11.1.16), encoded by (WP_011199446.1 and WP_011200794.1) or (WP_011199446.1 and WP_041639674.1).

Glycine, serine, alanine, and threonine metabolism
- L-Allo-threonine → Acetaldehyde + Glycine in the cytosol. L-allo-Threonine Aldolase (EC 4.1.2.5), encoded by WP_011200469.1.
- L-Threonine → Acetaldehyde + Glycine in the cytosol. Threonine aldolase (EC 4.1.2.5), encoded by WP_011200469.1.